One subsystem of EMBL GEMs Gilvimarinus agarilyticus JEA5, a genome-scale metabolic model of Gilvimarinus agarilyticus JEA5: 19 reactions and 21 genes.
The model file names no subsystems; reactions are grouped by the subsystem or pathway that their identifiers have in BiGG, VMH, KEGG or MetaCyc, so a group may be only a fragment of its pathway.

1. 4-aminobutyrate transaminase, EC 2.6.1.19
   4-Aminobutanoate + 2-Oxoglutarate → L-Glutamate + Succinic semialdehyde  (cytosol)
   Genes: WP_041523554.1

2. N-acetylglutamate synthase, EC 2.3.1.1
   Acetyl-CoA + L-Glutamate → N-Acetyl-L-glutamate + CoA + H+  (cytosol)
   Genes: WP_041522480.1 or WP_041524993.1

3. Acetylglutamate kinase, EC 2.7.2.8
   N-Acetyl-L-glutamate + ATP → N-Acetyl-L-glutamyl 5-phosphate + ADP  (cytosol)
   Genes: WP_041521755.1

4. N-acetyl-g-glutamyl-phosphate reductase, EC 1.2.1.38
   N-Acetyl-L-glutamate 5-semialdehyde + NADP+ + Phosphate ⇌ N-Acetyl-L-glutamyl 5-phosphate + H+ + NADPH  (cytosol)
   Genes: WP_041522324.1

5. Acetylornithine transaminase, EC 2.6.1.11
   N2-Acetyl-L-ornithine + 2-Oxoglutarate ⇌ N-Acetyl-L-glutamate 5-semialdehyde + L-Glutamate  (cytosol)
   Genes: WP_041523554.1

6. Glutamate 5-kinase, EC 2.7.2.11
   ATP + L-Glutamate → ADP + L-Glutamate 5-phosphate  (cytosol)
   Genes: WP_041522802.1

7. Glutamate-5-semialdehyde dehydrogenase, EC 1.2.1.41
   L-Glutamate 5-phosphate + H+ + NADPH → L-Glutamate 5-semialdehyde + NADP+ + Phosphate  (cytosol)
   Genes: WP_041523994.1

8. L-glutamate 5-semialdehyde dehydratase (spontaneous)
   L-Glutamate 5-semialdehyde → 1-Pyrroline-5-carboxylate + H+ + H2O  (cytosol)
   Genes: none (spontaneous)

9. Pyrroline-5-carboxylate reductase, EC 1.5.1.2
   1-Pyrroline-5-carboxylate + 2 H+ + NADPH → NADP+ + L-Proline  (cytosol)
   Genes: WP_052481344.1

10. Succinate-semialdehyde dehydrogenase (NAD), EC 1.2.1.24
   H2O + NAD+ + Succinic semialdehyde → 2 H+ + NADH + Succinate  (cytosol)
   Genes: WP_041524237.1 or WP_052481052.1

11. Succinate-semialdehyde dehydrogenase (NADP), EC 1.2.1.79
   H2O + NADP+ + Succinic semialdehyde → 2 H+ + NADPH + Succinate  (cytosol)
   Genes: WP_041524237.1 or WP_052481052.1

12. Acetylornithine deacetylase, EC 3.5.1.16
   N2-Acetyl-L-ornithine + H2O → Acetate + Ornithine  (cytosol)
   Genes: WP_052481317.1

13. Ornithine carbamoyltransferase, EC 2.1.3.3
   Carbamoyl phosphate + Ornithine ⇌ L-Citrulline + H+ + Phosphate  (cytosol)
   Genes: WP_041523555.1

14. Argininosuccinate synthase, EC 6.3.4.5
   L-Aspartate + ATP + L-Citrulline → AMP + N(omega)-(L-Arginino)succinate + H+ + Diphosphate  (cytosol)
   Genes: WP_041522857.1

15. Argininosuccinate lyase, EC 4.3.2.1
   N(omega)-(L-Arginino)succinate ⇌ L-Arginine + Fumarate  (cytosol)
   Genes: WP_041522141.1

16. Arginine decarboxylase, EC 4.1.1.19
   L-Arginine + H+ → Agmatine + CO2  (cytosol)
   Genes: WP_041523057.1

17. Ornithine Decarboxylase, EC 4.1.1.17
   H+ + Ornithine → CO2 + Putrescine  (cytosol)
   Genes: WP_041523560.1

18. Aminopeptidase (pro-gly)
   H2O + L-Prolinylglycine → Glycine + L-Proline  (cytosol)
   Genes: WP_041523272.1 or WP_041523421.1

19. Carbamoyl-phosphate synthase (glutamine-hydrolysing), EC 6.3.5.5
   2 ATP + L-Glutamine + H2O + Bicarbonate → 2 ADP + Carbamoyl phosphate + L-Glutamate + 2 H+ + Phosphate  (cytosol)
   Genes: WP_041522552.1 or WP_041524088.1 or WP_041524089.1 or (WP_041524088.1 and WP_041524089.1)

Subsystem: Arginine and proline metabolism